# Fluorobenzoate degradation - Paracoccus homiensis
KEGG pathway phoi00364
Organism: Paracoccus homiensis (Prokaryotes > Bacteria > Alphaproteobacteria > Paracoccus)
Genes are placed on KEGG's reference pathway by orthology. The organism may not use every step.
Only part of this genome's gene assignments is listed here.
Class: Metabolism > Xenobiotics biodegradation and metabolism

Reactions:
Bromoxynil => 3,5-Dibromo-4-hydroxybenzamide. Bromoxynil + H2O <=> 3,5-Dibromo-4-hydroxybenzamide (R07780, EC 4.2.1.84). Catalysed by nitrile hydratase subunit alpha: nthA (ACLISE_04040); nitrile hydratase subunit beta: nthB (ACLISE_04045).
